# Aminoacyl-tRNA biosynthesis - Roseobacter ponti
KEGG pathway rpon00970
Organism: Roseobacter ponti (Prokaryotes > Bacteria > Alphaproteobacteria > Roseobacter)
The steps and any description are KEGG's general ones. This genome's genes are matched to them by orthology.
Class: Genetic Information Processing > Translation

[Reactions]
- L-Tyrosine => L-Tyrosyl-tRNA(Tyr). ATP + L-Tyrosine + tRNA(Tyr) <=> AMP + Diphosphate + L-Tyrosyl-tRNA(Tyr) (R02918, EC 6.1.1.1). Catalysed by tyrosyl-tRNA synthetase: G3256_07320.
- L-Alanine => L-Alanyl-tRNA. ATP + L-Alanine + tRNA(Ala) <=> AMP + Diphosphate + L-Alanyl-tRNA (R03038, EC 6.1.1.7). Catalysed by alanyl-tRNA synthetase: alaS (G3256_08900).
- L-Arginine => L-Arginyl-tRNA(Arg). ATP + L-Arginine + tRNA(Arg) <=> AMP + Diphosphate + L-Arginyl-tRNA(Arg) (R03646, EC 6.1.1.19). Catalysed by arginyl-tRNA synthetase: G3256_07220.
- L-Asparaginyl-tRNA(Asn) => L-Aspartyl-tRNA(Asn). L-Asparaginyl-tRNA(Asn) + L-Glutamate + Orthophosphate + ADP <=> L-Aspartyl-tRNA(Asn) + L-Glutamine + ATP + H2O (R04212, EC 6.3.5.6). Catalysed by aspartyl-tRNA(Asn)/glutamyl-tRNA(Gln) amidotransferase subunit A: G3256_01295, gatA (G3256_04325); aspartyl-tRNA(Asn)/glutamyl-tRNA(Gln) amidotransferase subunit B: gatB (G3256_06355); aspartyl-tRNA(Asn)/glutamyl-tRNA(Gln) amidotransferase subunit C: gatC (G3256_04320).
- L-Cysteine => L-Cysteinyl-tRNA(Cys). ATP + L-Cysteine + tRNA(Cys) <=> AMP + Diphosphate + L-Cysteinyl-tRNA(Cys) (R03650, EC 6.1.1.16). Catalysed by cysteinyl-tRNA synthetase: G3256_07135.
- Glutaminyl-tRNA => L-Glutamyl-tRNA(Gln). Glutaminyl-tRNA + L-Glutamate + Orthophosphate + ADP <=> L-Glutamyl-tRNA(Gln) + L-Glutamine + ATP + H2O (R03905, EC 6.3.5.7). Catalysed by aspartyl-tRNA(Asn)/glutamyl-tRNA(Gln) amidotransferase subunit A: G3256_01295, gatA; aspartyl-tRNA(Asn)/glutamyl-tRNA(Gln) amidotransferase subunit B: gatB; aspartyl-tRNA(Asn)/glutamyl-tRNA(Gln) amidotransferase subunit C: gatC.
- Glycine => Glycyl-tRNA(Gly). ATP + Glycine + tRNA(Gly) <=> AMP + Diphosphate + Glycyl-tRNA(Gly) (R03654, EC 6.1.1.14). Catalysed by glycyl-tRNA synthetase alpha chain: G3256_13040; glycyl-tRNA synthetase beta chain: G3256_13030.
- L-Histidine => L-Histidyl-tRNA(His). ATP + L-Histidine + tRNA(His) <=> AMP + Diphosphate + L-Histidyl-tRNA(His) (R03655, EC 6.1.1.21). Catalysed by histidyl-tRNA synthetase: G3256_15550.
- L-Isoleucine => L-Isoleucyl-tRNA(Ile). ATP + L-Isoleucine + tRNA(Ile) <=> AMP + Diphosphate + L-Isoleucyl-tRNA(Ile) (R03656, EC 6.1.1.5). Catalysed by isoleucyl-tRNA synthetase: G3256_04760.
- L-Leucine => L-Leucyl-tRNA. ATP + L-Leucine + tRNA(Leu) <=> AMP + Diphosphate + L-Leucyl-tRNA (R03657, EC 6.1.1.4). Catalysed by leucyl-tRNA synthetase: G3256_01235.
- L-Lysine => L-Lysyl-tRNA. ATP + L-Lysine + tRNA(Lys) <=> AMP + Diphosphate + L-Lysyl-tRNA (R03658, EC 6.1.1.6). Catalysed by lysyl-tRNA synthetase, class I: G3256_02390.
- L-Methionine => L-Methionyl-tRNA. ATP + L-Methionine + tRNA(Met) <=> AMP + Diphosphate + L-Methionyl-tRNA (R03659, EC 6.1.1.10). Catalysed by methionyl-tRNA synthetase: G3256_10640.
- L-Methionyl-tRNA + 10-Formyltetrahydrofolate <=> Tetrahydrofolate + N-Formylmethionyl-tRNA (R03940, EC 2.1.2.9). Catalysed by methionyl-tRNA formyltransferase: G3256_16330.
- L-Phenylalanine => L-Phenylalanyl-tRNA(Phe). ATP + L-Phenylalanine + tRNA(Phe) <=> AMP + Diphosphate + L-Phenylalanyl-tRNA(Phe) (R03660, EC 6.1.1.20). Catalysed by phenylalanyl-tRNA synthetase alpha chain: pheS (G3256_16925); phenylalanyl-tRNA synthetase beta chain: G3256_16910.
- L-Proline => L-Prolyl-tRNA(Pro). ATP + L-Proline + tRNA(Pro) <=> AMP + Diphosphate + L-Prolyl-tRNA(Pro) (R03661, EC 6.1.1.15). Catalysed by prolyl-tRNA synthetase: G3256_04600.
- L-Serine => L-Seryl-tRNA(Ser). ATP + L-Serine + tRNA(Ser) <=> AMP + Diphosphate + L-Seryl-tRNA(Ser) (R03662, EC 6.1.1.11). Catalysed by seryl-tRNA synthetase: serS (G3256_10470).
- L-Threonine => L-Threonyl-tRNA(Thr). ATP + L-Threonine + tRNA(Thr) <=> AMP + Diphosphate + L-Threonyl-tRNA(Thr) (R03663, EC 6.1.1.3). Catalysed by threonyl-tRNA synthetase: thrS (G3256_13390).
- L-Tryptophan => L-Tryptophanyl-tRNA(Trp). ATP + L-Tryptophan + tRNA(Trp) <=> AMP + Diphosphate + L-Tryptophanyl-tRNA(Trp) (R03664, EC 6.1.1.2). Catalysed by tryptophanyl-tRNA synthetase: trpS (G3256_02050).
- L-Valine => L-Valyl-tRNA(Val). ATP + L-Valine + tRNA(Val) <=> AMP + Diphosphate + L-Valyl-tRNA(Val) (R03665, EC 6.1.1.9). Catalysed by valyl-tRNA synthetase: G3256_05370.
- L-Aspartate => L-Aspartyl-tRNA(Asp). tRNA(Asp) + L-Aspartate + ATP <=> L-Aspartyl-tRNA(Asp) + Diphosphate + AMP (R05577, EC 6.1.1.12). Catalysed by aspartyl-tRNA synthetase: aspS (G3256_02005).
- L-Glutamate => L-Glutamyl-tRNA(Glu). tRNA(Glu) + L-Glutamate + ATP <=> L-Glutamyl-tRNA(Glu) + Diphosphate + AMP (R05578, EC 6.1.1.17). Catalysed by glutamyl-tRNA synthetase: G3256_02220, G3256_06990.
- L-Serine => L-Seryl-tRNA(Sec). ATP + L-Serine + tRNA(Sec) <=> AMP + Diphosphate + L-Seryl-tRNA(Sec) (R08218, EC 6.1.1.11). Catalysed by seryl-tRNA synthetase: serS.

[Other genes on the map]
- G3256_01940: tRNA-Ala [K14218]
- G3256_17095: tRNA-Ala [K14218]
- G3256_17610: tRNA-Arg [K14219]
- G3256_02440: tRNA-Arg [K14219]
- G3256_08800: tRNA-Arg [K14219]
- G3256_03205: tRNA-Arg [K14219]
- G3256_07615: tRNA-Asn [K14220]
- G3256_09785: tRNA-Asp [K14221]
- G3256_05300: tRNA-Cys [K14222]
- G3256_14595: tRNA-Gln [K14223]
- G3256_10510: tRNA-Glu [K14224]
- G3256_04180: tRNA-Gly [K14225]
- G3256_06140: tRNA-Gly [K14225]
- G3256_08940: tRNA-Gly [K14225]
- G3256_05695: tRNA-His [K14226]
- G3256_01935: tRNA-Ile [K14227]
- G3256_10315: tRNA-Leu [K14228]
- G3256_10650: tRNA-Leu [K14228]
- G3256_12890: tRNA-Leu [K14228]
- G3256_09545: tRNA-Leu [K14228]
- G3256_18105: tRNA-Leu [K14228]
- G3256_17830: tRNA-Lys [K14229]
- G3256_01955: tRNA-Met [K14230]
- G3256_07665: tRNA-Ile [K14230]
- G3256_16645: tRNA-Met [K14230]
- G3256_14970: tRNA-Phe [K14231]
- G3256_07255: tRNA-Pro [K14232]
- G3256_17565: tRNA-Pro [K14232]
- G3256_07095: tRNA-Pro [K14232]
- G3256_08510: tRNA-Ser [K14233]
- G3256_07890: tRNA-Ser [K14233]
- G3256_12825: tRNA-Ser [K14233]
- G3256_07555: tRNA-Ser [K14233]
- G3256_10830: tRNA-Thr [K14234]
- G3256_16080: tRNA-Thr [K14234]
- G3256_02790: tRNA-Trp [K14235]
- G3256_05970: tRNA-Tyr [K14236]
- G3256_09805: tRNA-Val [K14237]
- G3256_01880: tRNA-Val [K14237]
- G3256_09815: tRNA-Val [K14237]
